Folate biosynthesis in unclassified Lachnoclostridium (metagenomic species pangenome msp_1437)
Subsystem of Gut microbiome atlas model msp_1437, a genome-scale metabolic model of unclassified Lachnoclostridium (metagenomic species pangenome msp_1437). It holds 6 reactions.
The model file names no subsystems; reactions are grouped by the subsystem or pathway that their identifiers have in BiGG, VMH, KEGG or MetaCyc, so a group may be only a fragment of its pathway.

1. Tetrahydrofolate:L-glutamate gamma-ligase (ADP-forming) (rxn00689), EC 6.3.2.17
   ATP + L-Glutamate + Tetrahydrofolate => ADP + Phosphate + H+ + THF-L-glutamate  (cytosol)

2. 2-Amino-4-hydroxy-6-(D-erythro-1,2,3-trihydroxypropyl)-7,8- (rxn02504), EC 4.1.2.25
   Dihydroneopterin <=> Glycolaldehyde + 6-hydroxymethyl dihydropterin  (cytosol)

3. 2-Amino-4-hydroxy-6-hydroxymethyl-7,8-dihydropteridine:4- (rxn02200), EC 2.5.1.15
   ABEE + 6-hydroxymethyl dihydropterin => H2O + Dihydropteroate  (cytosol)

4. 7,8-dihydropteroate:L-glutamate ligase (ADP-forming) (rxn01603), EC 6.3.2.12, 6.3.2.17
   ATP + L-Glutamate + Dihydropteroate => ADP + Phosphate + H+ + Dihydrofolate  (cytosol)

5. ATP:2-amino-4-hydroxy-6-hydroxymethyl-7,8-dihydropteridine (rxn02503), EC 2.7.6.3
   ATP + 6-hydroxymethyl dihydropterin => AMP + 2-Amino-4-hydroxy-6-hydroxymethyl-7-8-dihydropteridinediphosphate  (cytosol)

6. 2-Amino-4-hydroxy-6-hydroxymethyl-7,8-dihydropteridine- (rxn02201), EC 2.5.1.15
   ABEE + 2-Amino-4-hydroxy-6-hydroxymethyl-7-8-dihydropteridinediphosphate => PPi + Dihydropteroate  (cytosol)